Organism: Utricularia gibba
Source: MapMan bin assignment (PLAZA 5.0)

Genes assigned to this bin (1):
- unitig_92.g28192

MapMan bin: Nucleotide metabolism > purines > catabolism > allantoate amidohydrolase (AAH)
Identifier: 6.1.5.8
Parent bin: Nucleotide metabolism > purines > catabolism
